A KEGG organism pathway
Organism: Candidatus Methylospira mobilis (Prokaryotes > Bacteria > other Gammaproteobacteria > Methylospira)
Genes are placed on KEGG's reference pathway by orthology. The organism may not use every step.

## Reactions
  2-Hydroxymuconate <=> gamma-Oxalocrotonate (R03966, EC 5.3.2.6). Catalysed by 4-oxalocrotonate tautomerase: F6R98_20730.
  Acetoacetyl-CoA => Acetyl-CoA. 2 Acetyl-CoA <=> CoA + Acetoacetyl-CoA (R00238, EC 2.3.1.9). Catalysed by acetyl-CoA C-acetyltransferase: F6R98_11955.
  Glutaconyl-1-CoA => Crotonoyl-CoA. Glutaconyl-1-CoA <=> Crotonoyl-CoA + CO2 (R03028, EC 1.3.8.6, 7.2.4.5). Catalysed by carboxybiotin decarboxylase: F6R98_15675.

Name of this pathway: Benzoate degradation - Candidatus Methylospira mobilis
KEGG pathway mmob00362
Class: Metabolism > Xenobiotics biodegradation and metabolism
